L-histidine biosynthesis in Salipiger profundus

Class: Amino-acid biosynthesis. Proteins placed by automatic annotation (unreviewed entries).

Sub-pathway: L-histidine from 5-phospho-alpha-D-ribose 1-diphosphate
Step 1 of 9: ATP phosphoribosyltransferase (EC 2.4.2.17). Genes: Ga0080559_TMP2745 (A0A1U7D5W5)
  1-(5-phospho-beta-D-ribosyl)-ATP + diphosphate = 5-phospho-alpha-D-ribose 1-diphosphate + ATP [RHEA:18473]
Step 2 of 9: phosphoribosyl-ATP diphosphatase (EC 3.6.1.31). Genes: hisE (Ga0080559_TMP2943, A0A1U7D6G8)
  1-(5-phospho-beta-D-ribosyl)-ATP + H2O = 1-(5-phospho-beta-D-ribosyl)-5'-AMP + diphosphate + H(+) [RHEA:22828]
Step 3 of 9: phosphoribosyl-AMP cyclohydrolase (EC 3.5.4.19); phosphoribosyl-ATP diphosphatase (EC 3.6.1.31). Genes: hisI (Ga0080559_TMP3508, A0A1U7D805)
  1-(5-phospho-beta-D-ribosyl)-5'-AMP + H2O = 1-(5-phospho-beta-D-ribosyl)-5-[(5-phospho-beta-D-ribosylamino)methylideneamino]imidazole-4-carboxamide [RHEA:20049]
  1-(5-phospho-beta-D-ribosyl)-ATP + H2O = 1-(5-phospho-beta-D-ribosyl)-5'-AMP + diphosphate + H(+) [RHEA:22828]
Step 4 of 9: 1-(5-phosphoribosyl)-5-[(5-phosphoribosylamino)methylideneamino]imidazole-4-carboxamide isomerase (EC 5.3.1.16). Genes: hisA (Ga0080559_TMP693, A0A1U7D011)
  1-(5-phospho-beta-D-ribosyl)-5-[(5-phospho-beta-D-ribosylamino)methylideneamino]imidazole-4-carboxamide = 5-[(5-phospho-1-deoxy-D-ribulos-1-ylimino)methylamino]-1-(5-phospho-beta-D-ribosyl)imidazole-4-carboxamide [RHEA:15469]
Step 5 of 9: imidazole glycerol-phosphate synthase (EC 4.3.2.10). Genes: hisF (Ga0080559_TMP2944, A0A1U7D6Q5)
  5-[(5-phospho-1-deoxy-D-ribulos-1-ylimino)methylamino]-1-(5-phospho-beta-D-ribosyl)imidazole-4-carboxamide + L-glutamine = D-erythro-1-(imidazol-4-yl)glycerol 3-phosphate + 5-amino-1-(5-phospho-beta-D-ribosyl)imidazole-4-carboxamide + L-glutamate + H(+) [RHEA:24793]
Step 5 of 9: imidazole glycerol-phosphate synthase (EC 4.3.2.10); glutaminase (EC 3.5.1.2). Genes: hisH (Ga0080559_TMP691, A0A1U7D008)
  5-[(5-phospho-1-deoxy-D-ribulos-1-ylimino)methylamino]-1-(5-phospho-beta-D-ribosyl)imidazole-4-carboxamide + L-glutamine = D-erythro-1-(imidazol-4-yl)glycerol 3-phosphate + 5-amino-1-(5-phospho-beta-D-ribosyl)imidazole-4-carboxamide + L-glutamate + H(+) [RHEA:24793]
  L-glutamine + H2O = L-glutamate + NH4(+) [RHEA:15889]
Step 6 of 9: imidazoleglycerol-phosphate dehydratase (EC 4.2.1.19). Genes: hisB (Ga0080559_TMP2909, A0A1U7D6K9)
  D-erythro-1-(imidazol-4-yl)glycerol 3-phosphate = 3-(imidazol-4-yl)-2-oxopropyl phosphate + H2O [RHEA:11040]
Step 7 of 9: histidinol-phosphate transaminase (EC 2.6.1.9). Genes: hisC (Ga0080559_TMP1719, A0A1U7D356)
  L-histidinol phosphate + 2-oxoglutarate = 3-(imidazol-4-yl)-2-oxopropyl phosphate + L-glutamate [RHEA:23744]
Step 8 of 9: histidinol-phosphatase (EC 3.1.3.15). Genes: Ga0080559_TMP568 (A0A1U7CZN1)
  L-histidinol phosphate + H2O = L-histidinol + phosphate [RHEA:14465]
Step 9 of 9: histidinol dehydrogenase (EC 1.1.1.23). Genes: hisD (Ga0080559_TMP838, A0A1U7D0F9)
  L-histidinol + 2 NAD(+) + H2O = L-histidine + 2 NADH + 3 H(+) [RHEA:20641]
